Organism: Virgisporangium aliadipatigenens. Proteins placed by automatic annotation (unreviewed entries).

Sub-pathway: FAD from FMN
Step 1 of 1: FAD synthase (EC 2.7.7.2); riboflavin kinase (EC 2.7.1.26). Genes: Val02_27630 (A0A8J3YKC5)
  FMN + ATP + H(+) = FAD + diphosphate [RHEA:17237]
  riboflavin + ATP = FMN + ADP + H(+) [RHEA:14357]

Pathway: FAD biosynthesis (cofactor biosynthesis) in Virgisporangium aliadipatigenens.
